Carbohydrate-active enzymes of one genome, by CAZy family (locus or protein name [GenBank protein]).
Glycoside Hydrolases (GH) in 4 proteins; GlycosylTransferases (GT) in 7 proteins; Carbohydrate Esterases (CE) in 1 proteins; Carbohydrate-Binding Modules (CBM) in 4 proteins

GH77 (1): EW644_01855 [QUX81615.1]
GH171 (1): EW644_04685 [QUX82122.1]
GT5 (1): EW644_00940 (GlgA) [QUX81455.1]
GT19 (1): EW644_03605 [QUX81925.1]
GT28 (1): EW644_00745 (MurG) [QUX81419.1]
GT30 (1): EW644_02485 [QUX81724.1]
GT35 (1): EW644_02700 [QUX81764.1]
GT119 (2): EW644_00740 (FtsW) [QUX81418.1]; EW644_00520 [QUX81382.1]
CE11 (1): EW644_04295 [QUX82051.1]
CBM48+GH13 (2): EW644_01620 [QUX81574.1]; EW644_01350 (GlgB) [QUX81525.1]
CBM50 (1): EW644_04660 [QUX82118.1]
CBM50+CBM50 (1): EW644_00735 [QUX81417.1]

Together, these records describe Chlamydia trachomatis L2/Hefty/ct350::Tn.